Pathway: alpha-Linolenic acid metabolism - Providencia zhijiangensis
KEGG pathway pzj00592
Organism: Providencia zhijiangensis (Prokaryotes > Bacteria > Enterobacteria > Providencia)
Genes are placed on KEGG's reference pathway by orthology. The organism may not use every step.
Only part of this genome's gene assignments is listed here.
Class: Metabolism > Lipid metabolism

[Reactions]
3-Oxo-OPC8-CoA => OPC6-CoA. OPC6-CoA + Acetyl-CoA <=> CoA + 3-Oxo-OPC8-CoA (R07891, EC 2.3.1.16). Catalysed by acetyl-CoA acyltransferase: fadA (QS795_002475), fadI (QS795_010930).
3-Oxo-OPC6-CoA => OPC4-CoA. OPC4-CoA + Acetyl-CoA <=> CoA + 3-Oxo-OPC6-CoA (R07895, EC 2.3.1.16). Catalysed by acetyl-CoA acyltransferase: fadA, fadI.
3-Oxo-OPC4-CoA => (+)-7-Isojasmonic acid CoA. (+)-7-Isojasmonic acid CoA + Acetyl-CoA <=> CoA + 3-Oxo-OPC4-CoA (R07899, EC 2.3.1.16). Catalysed by acetyl-CoA acyltransferase: fadA, fadI.
Phosphatidylcholine => (9Z,12Z,15Z)-Octadecatrienoic acid. Phosphatidylcholine + H2O <=> 1-Acyl-sn-glycero-3-phosphocholine + (9Z,12Z,15Z)-Octadecatrienoic acid (R07859, EC 3.1.1.4). Catalysed by phospholipase A1/A2: pldA (QS795_016180).
Phosphatidylcholine => (9Z,12Z,15Z)-Octadecatrienoic acid. Phosphatidylcholine + H2O <=> 2-Acyl-sn-glycero-3-phosphocholine + (9Z,12Z,15Z)-Octadecatrienoic acid (R07860, EC 3.1.1.32). Catalysed by phospholipase A1/A2: pldA.
